5-phospho-alpha-D-ribose 1-diphosphate biosynthesis in Aestuariirhabdus litorea

Class: Metabolic intermediate biosynthesis. Proteins placed by automatic annotation (unreviewed entries).

Sub-pathway: 5-phospho-alpha-D-ribose 1-diphosphate from D-ribose 5-phosphate (route I)
Step 1 of 1: ribose-phosphate diphosphokinase (EC 2.7.6.1). Genes: prs (D0544_00765, A0A3P3VPU2)
  D-ribose 5-phosphate + ATP = 5-phospho-alpha-D-ribose 1-diphosphate + AMP + H(+) [RHEA:15609]
